XMP biosynthesis via de novo pathway in Leptospira alstonii serovar Pingchang str. 80-412

Class: Purine metabolism. Proteins placed by automatic annotation (unreviewed entries).

Sub-pathway: XMP from IMP
Step 1 of 1: IMP dehydrogenase (EC 1.1.1.205). Genes: guaB (LEP1GSC193_2028, T0G0X3)
  IMP + NAD(+) + H2O = XMP + NADH + H(+) [RHEA:11708]
